# Efferocytosis - Portunus trituberculatus (swimming crab)
KEGG pathway ptru04148
Organism: Portunus trituberculatus (swimming crab) (Eukaryotes > Animals > other Arthropods > Crustaceans)
The steps and any description are KEGG's general ones. This genome's genes are matched to them by orthology.
Class: Cellular Processes > Transport and catabolism

[Interactions and regulation (reference wiring, genes placed by orthology)]
123499673 [CASP3] activates 123501024 [XKR4_6_7].
123499673 [CASP3] inhibits ATP8A/123518720 [ATP11]/123518722 [ATP11].
123501024 [XKR4_6_7] changes state to Phosphatidylserine.
Phosphatidylserine binds 123504722 [MFGE8].
123504722 [MFGE8] binds 123501455 [ITGAV].
ATP8A/123518720 [ATP11]/123518722 [ATP11] binds CDC50.
ATP8A/123518720 [ATP11]/123518722 [ATP11] changes state to Phosphatidylserine.
123502608 [ANO4]/123516817 [ANO7] changes state to Phosphatidylserine.
123514543 [CALR] binds LRP1.
LRP1 binds 123511895 [GULP1].
123511895 [GULP1] activates Mtl/123515372 [RAC1]/123519583 [RAC1].
123505399 [MEGF10_11] binds 123511895 [GULP1].
Dsor1 phosphorylates rl.
rl indirectly induces expression of 123502583 [PTGS2] and 123504449 [ATP2A]/123505447 [ATP2A].
123502583 [PTGS2] indirectly activates Prostaglandin E2.
Prostaglandin E2 activates 123511149 [PTGER4]/123514318 [PTGER4]/123519443 [PTGER4].
123511149 [PTGER4]/123514318 [PTGER4]/123519443 [PTGER4] indirectly activates 123516267 [CREB1].
123504449 [ATP2A]/123505447 [ATP2A] indirectly inhibits CaMKII.
CaMKII phosphorylates 123498536 [P38].
123498536 [P38] phosphorylates MAPk-Ak2.
MAPk-Ak2 changes state to 123516860 [ALOX5] (phosphorylation).
Rab5 binds Vps8 group (Vps8, Vps11, Vps16A, dor, car, 123510136 [VPS3]).
rl activates slbo.
S-Adenosyl-L-methionine activates 123502831 [DNMT3]/123503447 [DNMT3].
NAD+ activates Sirt1.
Sirt1 activates exd.
Vps11 group (Vps11, Vps16A, dor, car, lt, 123515728 [VPS39]) binds Rab7.

[Genes]
123499673: caspase-1-like isoform X1 [K02187; EC 3.4.22.56]
123499123: caspase-1-like isoform X1 [K04397; EC 3.4.22.60]
123507062: sphingosine kinase 2-like isoform X1 [K04718; EC 2.7.1.91]
123506734: 85/88 kDa calcium-independent phospholipase A2-like isoform X1 [K16343; EC 3.1.1.4]
123514008: 85/88 kDa calcium-independent phospholipase A2-like isoform X1 [K16343; EC 3.1.1.4]
Tace (123504923): ADAM 17-like protease isoform X1 [K06059; EC 3.4.24.86]
kuz (123502954): disintegrin and metalloproteinase domain-containing protein 10-like [K06704; EC 3.4.24.81]
123510302: uncharacterized protein LOC123510302 [K06704; EC 3.4.24.81]
123515165: uncharacterized protein LOC123515165 isoform X1 [K08268]
tgo (123503838): aryl hydrocarbon receptor nuclear translocator homolog isoform X1 [K09097]
rl (123518080): mitogen-activated protein kinase 1-like [K04371; EC 2.7.11.24]
slbo (123511234): LOW QUALITY PROTEIN: CCAAT/enhancer-binding protein-like [K10048]
123499982: retinoic acid receptor RXR-alpha-B-like isoform X1 [K08524]
123504722: lactadherin-like isoform X1 [K17253]
Dsor1 (123498495): dual specificity mitogen-activated protein kinase kinase 1-like isoform X1 [K04368; EC 2.7.12.2]
123502583: prostaglandin G/H synthase 2-like [K11987; EC 1.14.99.1]
123511149: prostaglandin E2 receptor EP4 subtype-like isoform X1 [K04261]
123514318: LOW QUALITY PROTEIN: prostaglandin E2 receptor EP4 subtype-like [K04261]
123519443: prostaglandin E2 receptor EP4 subtype-like [K04261]
123502831: DNA (cytosine-5)-methyltransferase 3A-like [K17398; EC 2.1.1.37]
123503447: DNA (cytosine-5)-methyltransferase 3A-like [K17398; EC 2.1.1.37]
123516267: cyclic AMP-dependent transcription factor ATF-1-like isoform X1 [K05870]
123504449: calcium-transporting ATPase sarcoplasmic/endoplasmic reticulum type-like [K05853; EC 7.2.2.10]
123505447: calcium-transporting ATPase sarcoplasmic/endoplasmic reticulum type-like isoform X1 [K05853; EC 7.2.2.10]
CaMKII (123499829): calcium/calmodulin-dependent protein kinase type II alpha chain-like isoform X1 [K04515; EC 2.7.11.17]
123498536: mitogen-activated protein kinase 14-like isoform X1 [K04441; EC 2.7.11.24]
MAPk-Ak2 (123506392): MAP kinase-activated protein kinase 2-like [K04443; EC 2.7.11.1]
123516860: polyunsaturated fatty acid 5-lipoxygenase-like isoform X1 [K00461; EC 1.13.11.34]
123502608: anoctamin-5-like [K19499]
123516817: anoctamin-7-like isoform X1 [K19501]
123501024: XK-related protein 6-like [K26811]
ATP8A (123511929): LOW QUALITY PROTEIN: probable phospholipid-transporting ATPase IA [K14802; EC 7.6.2.1]
123518720: phospholipid-transporting ATPase IF-like [K26934; EC 7.6.2.1]
123518722: phospholipid-transporting ATPase IF-like [K26934; EC 7.6.2.1]
CDC50 (123516784): cell cycle control protein 50A-like isoform X1 [K26935]
123501455: integrin alpha-PS2-like [K06487]
Crk (123502906): LOW QUALITY PROTEIN: adapter molecule Crk-like [K04438]
Ced-12 (123507110): engulfment and cell motility protein 1-like [K12366]
Mtl (123512660): ras-related C3 botulinum toxin substrate 2-like isoform X1 [K04392]
123515372: ras-related protein Rac1 isoform X1 [K04392]
123519583: ras-related protein ced-10-like [K04392]
123514543: calreticulin-like [K08057]
LRP1 (123507048): LOW QUALITY PROTEIN: prolow-density lipoprotein receptor-related protein 1-like [K04550]
123505399: protein draper-like isoform X1 [K24068]
123511895: PTB domain-containing engulfment adapter protein 1-like isoform X1 [K23285]
Rab5 (123502768): ras-related protein Rab-5B-like [K07888]
123510136: transforming growth factor-beta receptor-associated protein 1-like [K20177]
Vps8 (123512433): vacuolar protein sorting-associated protein 8 homolog [K20178]
Vps11 (123519394): vacuolar protein sorting-associated protein 11 homolog [K20179]
Vps16A (123510760): vacuolar protein sorting-associated protein 16 homolog isoform X1 [K20180]
dor (123499689): vacuolar protein sorting-associated protein 18 homolog [K20181]
car (123509499): vacuolar protein sorting-associated protein 33A-like [K20182]
Rab14 (123519841): ras-related protein Rab-14 [K07881]
123515728: vam6/Vps39-like protein isoform X1 [K20183]
lt (123513642): vacuolar protein sorting-associated protein 41 homolog [K20184]
Rab7 (123516653): ras-related protein Rab-7a-like [K07897; EC 3.6.5.2]
123501761: arginase, hepatic-like isoform X1 [K01476; EC 3.5.3.1]
123513995: ornithine decarboxylase-like [K01581; EC 4.1.1.17]
123506438: carnitine O-palmitoyltransferase 1, liver isoform-like [K08765; EC 2.3.1.21]
whd (123520589): carnitine O-palmitoyltransferase 1, liver isoform-like isoform X1 [K08765; EC 2.3.1.21]
123513967: cytochrome b-c1 complex subunit Rieske, mitochondrial-like isoform X1 [K00411; EC 7.1.1.8]
RFeSP (123518110): cytochrome b-c1 complex subunit Rieske, mitochondrial-like [K00411; EC 7.1.1.8]
Sirt1 (123505454): LOW QUALITY PROTEIN: NAD-dependent protein deacetylase sirtuin-1-like [K11411; EC 2.3.1.286]
exd (123513404): homeobox protein extradenticle-like isoform X1 [K09355]
123501563: lipase 3-like isoform X1 [K01052; EC 3.1.1.13]
123501944: lipase 3-like [K01052; EC 3.1.1.13]
123506118: gastric triacylglycerol lipase-like [K01052; EC 3.1.1.13]
123514906: lipase lipl-5-like [K01052; EC 3.1.1.13]
123514055: phospholipase A2 group XV-like isoform X1 [K06129; EC 3.1.1.5]
Glut1 (123502087): glucose transporter type 1-like isoform X1 [K07299]
123507101: solute carrier family 2, facilitated glucose transporter member 1-like isoform X1 [K07299]
123511573: solute carrier family 2, facilitated glucose transporter member 1-like isoform X1 [K07299]
123516862: serine/threonine-protein kinase Sgk1-like isoform X1 [K13302; EC 2.7.11.1]
123520207: tyrosine-protein phosphatase non-receptor type 11-like isoform X1 [K07293; EC 3.1.3.48]
